Gut microbiome atlas model msp_0049: Lysine biosynthesis
Organism: unclassified Lachnoclostridium (metagenomic species pangenome msp_0049)
16 reactions.
The model file names no subsystems; reactions are grouped by the subsystem or pathway that their identifiers have in BiGG, VMH, KEGG or MetaCyc, so a group may be only a fragment of its pathway.

1. L-2-Aminoadipate:2-oxoglutarate aminotransferase, EC 2.6.1.39
   2-Oxoglutarate + L-2-Aminoadipate <=> L-Glutamate + 2-Oxoadipate  (cytosol)

2. Acetyl-L,L-diaminopimelate aminotransferase, EC 2.6.1.-
   2-Oxoglutarate + N-acetyl-LL-2,6-diaminopimelate <=> L-Glutamate + L-2-Acetamido-6-oxopimelate  (cytosol)

3. N-Succinyl-L-2,6-diaminoheptanedioate:2-ocoglytarate, EC 2.6.1.17
   2-Oxoglutarate + N-Succinyl-L-2,6-diaminopimelate <=> L-Glutamate + N-Succinyl-L-2-amino-6-oxopimelate  (cytosol)

4. Acetyl-CoA:L-2,3,4,5-tetrahydrodipicolinate N2-acetyltransferase, EC 2.3.1.89
   H2O + Acetyl-CoA + tetrahydrodipicolinate <=> CoA + L-2-Acetamido-6-oxopimelate  (cytosol)

5. N6-Acetyl-LL-2,6-diaminoheptanedioate amidohydrolase, EC 3.5.1.47
   H2O + N-acetyl-LL-2,6-diaminopimelate => Acetate + LL-2,6-Diaminopimelate  (cytosol)

6. N-Succinyl-LL-2,6-diaminoheptanedioate amidohydrolase, EC 3.5.1.18
   H2O + N-Succinyl-L-2,6-diaminopimelate <=> Succinate + LL-2,6-Diaminopimelate  (cytosol)

7. LL-2,6-Diaminoheptanedioate 2-epimerase, EC 5.1.1.7
   LL-2,6-Diaminopimelate <=> meso-2,6-Diaminopimelate  (cytosol)

8. meso-2,6-Diaminoheptanedioate carboxy-lyase, EC 4.1.1.20
   H+ + meso-2,6-Diaminopimelate => CO2 + L-Lysine  (cytosol)

9. meso-2,6-diaminoheptanedioate:NADP+ oxidoreductase (deaminating), EC 1.4.1.16
   H2O + NADP + meso-2,6-Diaminopimelate <=> NADPH + NH3 + H+ + L-2-Amino-6-oxopimelate  (cytosol)

10. UDP-N-acetylmuramoyl-L-alanyl-D-glutamate:meso-2,6-, EC 6.3.2.13
   ATP + meso-2,6-Diaminopimelate + UDP-N-acetylmuramoyl-L-alanyl-D-glutamate => ADP + Phosphate + H+ + UDP-N-acetylmuramoyl-L-alanyl-D-gamma-glutamyl-meso-2-6-diaminopimelate  (cytosol)

11. UDP-N-acetylmuramoyl-L-alanyl-D-glutamyl-meso-2,6-, EC 6.3.2.10, 6.3.2.15
   ATP + Ala-Ala + UDP-N-acetylmuramoyl-L-alanyl-D-gamma-glutamyl-meso-2-6-diaminopimelate => ADP + Phosphate + H+ + UDP-N-acetylmuramoyl-L-alanyl-D-glutamyl-6-carboxy-L-lysyl-D-alanyl- D-alanine  (cytosol)

12. LL-2,6-diaminoheptanedioate:2-oxoglutarate aminotransferase, EC 2.6.1.83
   2-Oxoglutarate + LL-2,6-Diaminopimelate => H2O + L-Glutamate + H+ + tetrahydrodipicolinate  (cytosol)

13. 2,3,4,5-Tetrahydrodipicolinate:NAD+ oxidoreductase, EC 1.3.1.26
   NAD + tetrahydrodipicolinate <=> NADH + H+ + Dihydrodipicolinate  (cytosol)

14. 2,3,4,5-Tetrahydrodipicolinate:NADP+ oxidoreductase, EC 1.3.1.26
   NADP + tetrahydrodipicolinate <=> NADPH + H+ + Dihydrodipicolinate  (cytosol)

15. 2-Hydroxybutane-1,2,4-tricarboxylate hydro-lyase, EC 4.2.1.36, 4.2.1.79
   Homocitrate <=> H2O + cis-Homoaconitate  (cytosol)

16. Homoisocitrate hydro-lyase, EC 4.2.1.36
   Homoisocitrate <=> H2O + cis-Homoaconitate  (cytosol)